A KEGG organism pathway
Organism: Acyrthosiphon pisum (pea aphid) (Eukaryotes > Animals > Insects > other Insecta)
Projected from a reference pathway through KEGG orthologs, so not all of it need apply to this organism.

Reaction sequence 1:
Step 1: Acyl-CoA + Acetyl-CoA => 3-Oxoacyl-CoA. Acyl-CoA + Acetyl-CoA <=> CoA + 3-Oxoacyl-CoA (R00391, EC 2.3.1.16). Catalysed by acetyl-CoA acyltransferase 2: yip2 (100167180); acetyl-CoA acyltransferase: Mtpbeta (100167580).
Step 2: 3-Oxoacyl-CoA <=> (3S)-3-Hydroxyacyl-CoA. (3S)-3-Hydroxyacyl-CoA + NAD+ <=> 3-Oxoacyl-CoA + NADH + H+ (R01778, EC 1.1.1.211, 1.1.1.35). Catalysed by 3-hydroxyacyl-CoA dehydrogenase: Hadh (100169569); enoyl-CoA hydratase / long-chain 3-hydroxyacyl-CoA dehydrogenase: Mtpalpha (100165657).
Step 3: (3S)-3-Hydroxyacyl-CoA <=> trans-2,3-Dehydroacyl-CoA. (3S)-3-Hydroxyacyl-CoA <=> trans-2,3-Dehydroacyl-CoA + H2O (R02685, EC 4.2.1.17). Catalysed by enoyl-CoA hydratase: Echs1 (100159954); enoyl-CoA hydratase / long-chain 3-hydroxyacyl-CoA dehydrogenase: Mtpalpha.
Step 4: trans-2,3-Dehydroacyl-CoA => Acyl-CoA. Acyl-CoA + NADP+ <=> trans-2,3-Dehydroacyl-CoA + NADPH + H+ (R07162, EC 1.3.1.38). Catalysed by mitochondrial enoyl-[acyl-carrier protein] reductase / trans-2-enoyl-CoA reductase: 100159788.
Step 5: From the substrate of step 1: Butanoyl-CoA + Acetyl-CoA => 3-Oxohexanoyl-CoA. Acetyl-CoA + Butanoyl-CoA <=> CoA + 3-Oxohexanoyl-CoA (R01177, EC 2.3.1.16). Catalysed by acetyl-CoA acyltransferase 2: yip2; acetyl-CoA acyltransferase: Mtpbeta.
Step 6: 3-Oxohexanoyl-CoA <=> (S)-Hydroxyhexanoyl-CoA. (S)-Hydroxyhexanoyl-CoA + NAD+ <=> 3-Oxohexanoyl-CoA + NADH + H+ (R04748, EC 1.1.1.211, 1.1.1.35). Catalysed by 3-hydroxyacyl-CoA dehydrogenase: Hadh; enoyl-CoA hydratase / long-chain 3-hydroxyacyl-CoA dehydrogenase: Mtpalpha.
Step 7: (S)-Hydroxyhexanoyl-CoA <=> trans-Hex-2-enoyl-CoA. (S)-Hydroxyhexanoyl-CoA <=> trans-Hex-2-enoyl-CoA + H2O (R04749, EC 4.2.1.17). Catalysed by enoyl-CoA hydratase: Echs1; enoyl-CoA hydratase / long-chain 3-hydroxyacyl-CoA dehydrogenase: Mtpalpha.
Step 8: trans-Hex-2-enoyl-CoA => Hexanoyl-CoA. trans-Hex-2-enoyl-CoA + NADPH + H+ <=> Hexanoyl-CoA + NADP+ (R06985, EC 1.3.1.38). Catalysed by mitochondrial enoyl-[acyl-carrier protein] reductase / trans-2-enoyl-CoA reductase: 100159788.
Step 9: Hexanoyl-CoA + Acetyl-CoA => 3-Oxooctanoyl-CoA. Hexanoyl-CoA + Acetyl-CoA <=> CoA + 3-Oxooctanoyl-CoA (R04747, EC 2.3.1.16). Catalysed by acetyl-CoA acyltransferase 2: yip2; acetyl-CoA acyltransferase: Mtpbeta.
Step 10: 3-Oxooctanoyl-CoA <=> (S)-3-Hydroxyoctanoyl-CoA. (S)-3-Hydroxyoctanoyl-CoA + NAD+ <=> 3-Oxooctanoyl-CoA + NADH + H+ (R04745, EC 1.1.1.211, 1.1.1.35). Catalysed by 3-hydroxyacyl-CoA dehydrogenase: Hadh; enoyl-CoA hydratase / long-chain 3-hydroxyacyl-CoA dehydrogenase: Mtpalpha.
Step 11: (S)-3-Hydroxyoctanoyl-CoA <=> trans-Oct-2-enoyl-CoA. (S)-3-Hydroxyoctanoyl-CoA <=> trans-Oct-2-enoyl-CoA + H2O (R04746, EC 4.2.1.17). Catalysed by enoyl-CoA hydratase: Echs1; enoyl-CoA hydratase / long-chain 3-hydroxyacyl-CoA dehydrogenase: Mtpalpha.
Step 12: trans-Oct-2-enoyl-CoA => Octanoyl-CoA. Octanoyl-CoA + NADP+ <=> trans-Oct-2-enoyl-CoA + NADPH + H+ (R03776, EC 1.3.1.38). Catalysed by mitochondrial enoyl-[acyl-carrier protein] reductase / trans-2-enoyl-CoA reductase: 100159788.
Step 13: Octanoyl-CoA + Acetyl-CoA => 3-Oxodecanoyl-CoA. Octanoyl-CoA + Acetyl-CoA <=> CoA + 3-Oxodecanoyl-CoA (R03778, EC 2.3.1.16). Catalysed by acetyl-CoA acyltransferase 2: yip2; acetyl-CoA acyltransferase: Mtpbeta.
Step 14: 3-Oxodecanoyl-CoA <=> (S)-Hydroxydecanoyl-CoA. (S)-Hydroxydecanoyl-CoA + NAD+ <=> 3-Oxodecanoyl-CoA + NADH + H+ (R04743, EC 1.1.1.211, 1.1.1.35). Catalysed by 3-hydroxyacyl-CoA dehydrogenase: Hadh; enoyl-CoA hydratase / long-chain 3-hydroxyacyl-CoA dehydrogenase: Mtpalpha.
Step 15: (S)-Hydroxydecanoyl-CoA <=> trans-Dec-2-enoyl-CoA. (S)-Hydroxydecanoyl-CoA <=> trans-Dec-2-enoyl-CoA + H2O (R04744, EC 4.2.1.17). Catalysed by enoyl-CoA hydratase: Echs1; enoyl-CoA hydratase / long-chain 3-hydroxyacyl-CoA dehydrogenase: Mtpalpha.
Step 16: trans-Dec-2-enoyl-CoA => Decanoyl-CoA. Decanoyl-CoA + NADP+ <=> trans-Dec-2-enoyl-CoA + NADPH + H+ (R04753, EC 1.3.1.38). Catalysed by mitochondrial enoyl-[acyl-carrier protein] reductase / trans-2-enoyl-CoA reductase: 100159788.
Step 17: Decanoyl-CoA + Acetyl-CoA => 3-Oxododecanoyl-CoA. Decanoyl-CoA + Acetyl-CoA <=> CoA + 3-Oxododecanoyl-CoA (R04742, EC 2.3.1.16). Catalysed by acetyl-CoA acyltransferase 2: yip2; acetyl-CoA acyltransferase: Mtpbeta.
Step 18: 3-Oxododecanoyl-CoA <=> (S)-3-Hydroxydodecanoyl-CoA. (S)-3-Hydroxydodecanoyl-CoA + NAD+ <=> 3-Oxododecanoyl-CoA + NADH + H+ (R04741, EC 1.1.1.211, 1.1.1.35). Catalysed by 3-hydroxyacyl-CoA dehydrogenase: Hadh; enoyl-CoA hydratase / long-chain 3-hydroxyacyl-CoA dehydrogenase: Mtpalpha.
Step 19: (S)-3-Hydroxydodecanoyl-CoA <=> 2-trans-Dodecenoyl-CoA. (S)-3-Hydroxydodecanoyl-CoA <=> 2-trans-Dodecenoyl-CoA + H2O (R04170, EC 4.2.1.17). Catalysed by enoyl-CoA hydratase: Echs1; enoyl-CoA hydratase / long-chain 3-hydroxyacyl-CoA dehydrogenase: Mtpalpha.
Step 20: 2-trans-Dodecenoyl-CoA => Lauroyl-CoA. Lauroyl-CoA + NADP+ <=> 2-trans-Dodecenoyl-CoA + NADPH + H+ (R03856, EC 1.3.1.38). Catalysed by mitochondrial enoyl-[acyl-carrier protein] reductase / trans-2-enoyl-CoA reductase: 100159788.
Step 21: Lauroyl-CoA + Acetyl-CoA => 3-Oxotetradecanoyl-CoA. Lauroyl-CoA + Acetyl-CoA <=> CoA + 3-Oxotetradecanoyl-CoA (R03858, EC 2.3.1.16). Catalysed by acetyl-CoA acyltransferase 2: yip2; acetyl-CoA acyltransferase: Mtpbeta.
Step 22: 3-Oxotetradecanoyl-CoA <=> (S)-3-Hydroxytetradecanoyl-CoA. (S)-3-Hydroxytetradecanoyl-CoA + NAD+ <=> 3-Oxotetradecanoyl-CoA + NADH (R04739, EC 1.1.1.211, 1.1.1.35). Catalysed by 3-hydroxyacyl-CoA dehydrogenase: Hadh; enoyl-CoA hydratase / long-chain 3-hydroxyacyl-CoA dehydrogenase: Mtpalpha.
Step 23: (S)-3-Hydroxytetradecanoyl-CoA <=> trans-Tetradec-2-enoyl-CoA. (S)-3-Hydroxytetradecanoyl-CoA <=> trans-Tetradec-2-enoyl-CoA + H2O (R04740, EC 4.2.1.17). Catalysed by enoyl-CoA hydratase: Echs1; enoyl-CoA hydratase / long-chain 3-hydroxyacyl-CoA dehydrogenase: Mtpalpha.
Step 24: trans-Tetradec-2-enoyl-CoA => Tetradecanoyl-CoA. Tetradecanoyl-CoA + NADP+ <=> trans-Tetradec-2-enoyl-CoA + NADPH + H+ (R03989, EC 1.3.1.38). Catalysed by mitochondrial enoyl-[acyl-carrier protein] reductase / trans-2-enoyl-CoA reductase: 100159788.
Step 25: Tetradecanoyl-CoA + Acetyl-CoA => 3-Oxopalmitoyl-CoA. Tetradecanoyl-CoA + Acetyl-CoA <=> CoA + 3-Oxopalmitoyl-CoA (R03991, EC 2.3.1.16). Catalysed by acetyl-CoA acyltransferase 2: yip2; acetyl-CoA acyltransferase: Mtpbeta.
Step 26: 3-Oxopalmitoyl-CoA <=> (S)-3-Hydroxyhexadecanoyl-CoA. (S)-3-Hydroxyhexadecanoyl-CoA + NAD+ <=> 3-Oxopalmitoyl-CoA + NADH + H+ (R04737, EC 1.1.1.211, 1.1.1.35). Catalysed by 3-hydroxyacyl-CoA dehydrogenase: Hadh; enoyl-CoA hydratase / long-chain 3-hydroxyacyl-CoA dehydrogenase: Mtpalpha.
Step 27: (S)-3-Hydroxyhexadecanoyl-CoA <=> trans-Hexadec-2-enoyl-CoA. (S)-3-Hydroxyhexadecanoyl-CoA <=> trans-Hexadec-2-enoyl-CoA + H2O (R04738, EC 4.2.1.17). Catalysed by enoyl-CoA hydratase: Echs1; enoyl-CoA hydratase / long-chain 3-hydroxyacyl-CoA dehydrogenase: Mtpalpha.
Step 28: trans-Hexadec-2-enoyl-CoA => Palmitoyl-CoA. Palmitoyl-CoA + NADP+ <=> trans-Hexadec-2-enoyl-CoA + NADPH + H+ (R01278, EC 1.3.1.38). Catalysed by mitochondrial enoyl-[acyl-carrier protein] reductase / trans-2-enoyl-CoA reductase: 100159788.

Further reactions:
  Palmitoyl-CoA => Hexadecanoic acid. Palmitoyl-CoA + H2O <=> CoA + Hexadecanoic acid (R01274, EC 3.1.2.22). Catalysed by palmitoyl-protein thioesterase: Ppt2 (100163656), Ppt1 (100164869).
  Malonyl-CoA + Very-long-chain acyl-CoA => Very-long-chain 3-oxoacyl-CoA. Very-long-chain acyl-CoA + Malonyl-CoA <=> Very-long-chain 3-oxoacyl-CoA + CO2 + CoA (R10825, EC 2.3.1.199). Catalysed by elongation of very long chain fatty acids protein 6: Baldspot (100169450); elongation of very long chain fatty acids protein 4: 100160501, 100569447, 100569605, 100571105, 100571500, 100574502, 107884928; elongation of very long chain fatty acids protein 7: 100161792, 100162176, 100163970, 100163976, 100164244, 100166007.
  Very-long-chain 3-oxoacyl-CoA => Very-long-chain (3R)-3-hydroxyacyl-CoA. Very-long-chain (3R)-3-hydroxyacyl-CoA + NADP+ <=> Very-long-chain 3-oxoacyl-CoA + NADPH + H+ (R10826, EC 1.1.1.330). Catalysed by 17beta-estradiol 17-dehydrogenase / very-long-chain 3-oxoacyl-CoA reductase: 100165431, 100167470.
  Very-long-chain (3R)-3-hydroxyacyl-CoA => Very-long-chain trans-2,3-dehydroacyl-CoA. Very-long-chain (3R)-3-hydroxyacyl-CoA <=> Very-long-chain trans-2,3-dehydroacyl-CoA + H2O (R10827, EC 4.2.1.134). Catalysed by very-long-chain (3R)-3-hydroxyacyl-CoA dehydratase: 100144797.

This pathway is Fatty acid elongation - Acyrthosiphon pisum (pea aphid).
KEGG pathway api00062
Class: Metabolism > Lipid metabolism

Modules complete in this genome:
  Fatty acid elongation in mitochondria (M00085)
